Organism: Oryza brachyantha
Source: MapMan bin assignment (PLAZA 5.0)

Genes assigned to this bin (1):
- LOC102702337 (deaminated glutathione amidase, chloroplastic/cytosolic)

MapMan bin: Redox homeostasis > glutathione-based redox regulation > glutathione degradation > deaminated-glutathione amidase
Identifier: 10.3.2.3
Parent bin: Redox homeostasis > glutathione-based redox regulation > glutathione degradation
